Organism: Halorubrum tropicale. Proteins placed by automatic annotation (unreviewed entries).

Sub-pathway: L-valine from pyruvate
Step 1 of 4: acetolactate synthase (EC 2.2.1.6). Genes: AMR74_11330 (A0A0M9APH6)
  2 pyruvate + H(+) = (2S)-2-acetolactate + CO2 [RHEA:25249]
Step 2 of 4: ketol-acid reductoisomerase (NADP(+)) (EC 1.1.1.86); ketol-acid reductoisomerase [NAD(P)(+)] (EC 1.1.1.383); ketol-acid reductoisomerase (NAD(+)) (EC 1.1.1.382). Genes: ilvC (AMR74_11320, A0A0N0BQZ6)
  (2R)-2,3-dihydroxy-3-methylbutanoate + NADP(+) = (2S)-2-acetolactate + NADPH + H(+) [RHEA:22068]
  (2R,3R)-2,3-dihydroxy-3-methylpentanoate + NADP(+) = (S)-2-ethyl-2-hydroxy-3-oxobutanoate + NADPH + H(+) [RHEA:13493]
  (2R)-2,3-dihydroxy-3-methylbutanoate + NAD(+) = (2S)-2-acetolactate + NADH + H(+) [RHEA:30627]
Step 3 of 4: dihydroxy-acid dehydratase (EC 4.2.1.9). Genes: ilvD (AMR74_06570, A0A0N0UAQ4)
  (2R,3R)-2,3-dihydroxy-3-methylpentanoate = (S)-3-methyl-2-oxopentanoate + H2O [RHEA:27694]
  (2R)-2,3-dihydroxy-3-methylbutanoate = 3-methyl-2-oxobutanoate + H2O [RHEA:24809]
Step 4 of 4: branched-chain-amino-acid transaminase (EC 2.6.1.42). Genes: ilvE (AMR74_12675, A0A0M9ANR8)
  L-leucine + 2-oxoglutarate = 4-methyl-2-oxopentanoate + L-glutamate [RHEA:18321]
  L-valine + 2-oxoglutarate = 3-methyl-2-oxobutanoate + L-glutamate [RHEA:24813]
  L-isoleucine + 2-oxoglutarate = (S)-3-methyl-2-oxopentanoate + L-glutamate [RHEA:24801]

Not placed at a step:
Other members. Genes: AMR74_11325 (A0A0M9ARQ4)

Pathway: L-valine biosynthesis (amino-acid biosynthesis) in Halorubrum tropicale.
